Photosynthesis > photophosphorylation > photosystem II > photosynthetic acclimation > non-photochemical quenching (NPQ) > qE/qZ-type quenching > pH-sensor protein (PsbS)
Glycine max, MapMan bin assignment (PLAZA 5.0)

Identifier: 1.1.1.5.3.1.1
Parent bin: Photosynthesis > photophosphorylation > photosystem II > photosynthetic acclimation > non-photochemical quenching (NPQ) > qE/qZ-type quenching

Genes assigned to this bin (3):
- LOC100807355 (photosystem II 22 kDa protein, chloroplastic)
- LOC100779417 (photosystem II 22 kDa protein, chloroplastic-like)
- LOC100305885 (uncharacterized LOC100305885)
